A KEGG organism pathway
Organism: Vibrio sinaloensis (Prokaryotes > Bacteria > other Gammaproteobacteria > Vibrio)
Derived from the reference map by orthology, which does not show that the pathway is active here.
Only part of this genome's gene assignments is listed here.

Reaction sequence 1 (genes listed for only part of it)
Step 1: D-Fructose 6-phosphate <=> D-Mannose 6-phosphate. D-Mannose 6-phosphate <=> D-Fructose 6-phosphate (R00772, EC 5.3.1.8). Catalysed by mannose-6-phosphate isomerase: manA (MTO69_07570).
Step 2: D-Mannose 6-phosphate <=> D-Mannose 1-phosphate (R01818, EC 5.4.2.8). Catalysed by phosphomannomutase: MTO69_17495.
Step 3: D-Mannose 1-phosphate => GDP-mannose. Reaction R00885.

Further reactions
  D-Fructose => D-Fructose 6-phosphate. ATP + D-Fructose <=> ADP + D-Fructose 6-phosphate (R00760, EC 2.7.1.4). Catalysed by fructokinase: MTO69_07770.
  D-Fructose 6-phosphate => D-Fructose 1,6-bisphosphate. ATP + D-Fructose 6-phosphate <=> ADP + D-Fructose 1,6-bisphosphate (R00756, EC 2.7.1.11). Catalysed by 6-phosphofructokinase 1: pfkA (MTO69_01115).
  D-Fructose 1,6-bisphosphate => D-Fructose 6-phosphate. D-Fructose 1,6-bisphosphate + H2O <=> D-Fructose 6-phosphate + Orthophosphate (R00762, EC 3.1.3.11). Catalysed by fructose-1,6-bisphosphatase II: glpX (MTO69_12645); fructose-1,6-bisphosphatase I: fbp (MTO69_01580).
  D-Fructose 1,6-bisphosphate <=> D-Glyceraldehyde 3-phosphate. D-Fructose 1,6-bisphosphate <=> Glycerone phosphate + D-Glyceraldehyde 3-phosphate (R01068, EC 4.1.2.13). Catalysed by fructose-bisphosphate aldolase, class II: fbaA (MTO69_11755), MTO69_14800.
  D-Glyceraldehyde 3-phosphate <=> Glycerone phosphate (R01015, EC 5.3.1.1). Catalysed by triosephosphate isomerase (TIM): tpiA (MTO69_01155).
  D-Fructose 1-phosphate <=> Glycerone phosphate + D-Glyceraldehyde (R02568, EC 4.1.2.13). Catalysed by fructose-bisphosphate aldolase, class II: fbaA, MTO69_14800.
  D-Fructose 1-phosphate => D-Fructose 1,6-bisphosphate. ATP + D-Fructose 1-phosphate <=> ADP + D-Fructose 1,6-bisphosphate (R13203, EC 2.7.1.56). Catalysed by 1-phosphofructokinase: pfkB (MTO69_07500), pfkB (MTO69_14245).
  D-Fructose => D-Fructose 1-phosphate. Protein N(pi)-phospho-L-histidine + D-Fructose <=> Protein histidine + D-Fructose 1-phosphate (R03232, EC 2.7.1.202). Catalysed by fructose PTS system EIIBC or EIIC component: fruA (MTO69_14250).
  D-Mannitol 1-phosphate <=> D-Fructose 6-phosphate. D-Mannitol 1-phosphate + NAD+ <=> D-Fructose 6-phosphate + NADH + H+ (R00758, EC 1.1.1.17). Catalysed by mannitol-1-phosphate 5-dehydrogenase: MTO69_11705.
  Mannitol => D-Mannitol 1-phosphate. Protein N(pi)-phospho-L-histidine + Mannitol <=> Protein histidine + D-Mannitol 1-phosphate (R02704, EC 2.7.1.197). Catalysed by mannitol PTS system EIICBA or EIICB component: MTO69_11700.

Name of this pathway: Fructose and mannose metabolism - Vibrio sinaloensis
KEGG pathway vsi00051
Class: Metabolism > Carbohydrate metabolism
